# Cell cycle organisation > organelle division > plastid division > FtsZ ring placement > assembly regulator (ARC6)

Organism: Tarenaya hassleriana
Source: MapMan bin assignment (PLAZA 5.0)

Genes assigned to this bin (1):
- THA.LOC104810654

Identifier: 13.6.1.2.5
Parent bin: Cell cycle organisation > organelle division > plastid division > FtsZ ring placement
